Glyoxylate and dicarboxylate metabolism - Francisella tularensis subsp. novicida U112
KEGG pathway ftx00630
Organism: Francisella tularensis subsp. novicida U112 (Prokaryotes > Bacteria > other Gammaproteobacteria > Francisella)
The steps and any description are KEGG's general ones. This genome's genes are matched to them by orthology.
Class: Metabolism > Carbohydrate metabolism

Glyoxylate cycle (module M00012, partly present)
1) Acetyl-CoA + Oxaloacetate <=> Citrate. Citrate + CoA <=> Acetyl-CoA + H2O + Oxaloacetate (R00351, EC 2.3.3.1). Catalysed by citrate synthase: gltA (AW25_349).
2) Citrate <=> cis-Aconitate. Citrate <=> cis-Aconitate + H2O (R01325, EC 4.2.1.3). Catalysed by aconitate hydratase: acnA (AW25_366).
3) cis-Aconitate <=> Isocitrate. Isocitrate <=> cis-Aconitate + H2O (R01900, EC 4.2.1.3). Catalysed by aconitate hydratase: acnA.
4) Isocitrate => Glyoxylate. Reaction R00479. No gene is listed for this step.
5) Acetyl-CoA + Glyoxylate => (S)-Malate. Reaction R00472 or R00473 then R10612. No gene is listed for this step.
6) (S)-Malate <=> Oxaloacetate. (S)-Malate + NAD+ <=> Oxaloacetate + NADH + H+ (R00342, EC 1.1.1.37). Catalysed by malate dehydrogenase: mdh (AW25_1032).

Further reactions
- 2-Phosphoglycolate => Glycolate. 2-Phosphoglycolate + H2O <=> Glycolate + Orthophosphate (R01334, EC 3.1.3.18). Catalysed by phosphoglycolate phosphatase: AW25_1447.
- Glycine => L-Serine. 5,10-Methylenetetrahydrofolate + Glycine + H2O <=> Tetrahydrofolate + L-Serine (R00945, EC 2.1.2.1). Catalysed by glycine hydroxymethyltransferase: AW25_747.
- Glycine => Ammonia. Glycine + Tetrahydrofolate + NAD+ <=> 5,10-Methylenetetrahydrofolate + Ammonia + CO2 + NADH + H+ (R01221, EC 1.4.1.27). Catalysed by glycine cleavage system P protein (glycine dehydrogenase) subunit 1: AW25_1522; glycine cleavage system P protein (glycine dehydrogenase) subunit 2: AW25_1521; dihydrolipoyl dehydrogenase: lpdA (AW25_509); glycine cleavage system T protein (aminomethyltransferase): gcvT (AW25_1524); glycine cleavage system H protein: gcvH (AW25_1523), gcvH (AW25_813).
- Formate <=> CO2. Formate + NAD+ <=> H+ + CO2 + NADH (R00519, EC 1.17.1.9). Catalysed by formate dehydrogenase: fdh (AW25_269).
- L-Glutamate => L-Glutamine. ATP + L-Glutamate + Ammonia <=> ADP + Orthophosphate + L-Glutamine (R00253, EC 6.3.1.2). Catalysed by glutamine synthetase: AW25_28.
- D-Glycerate => 2-Phospho-D-glycerate. D-Glycerate + ATP <=> 2-Phospho-D-glycerate + ADP (R08572, EC 2.7.1.165). Catalysed by glycerate 2-kinase: AW25_1352.
- Acetate => Acetyl-CoA. ATP + Acetate + CoA <=> AMP + Diphosphate + Acetyl-CoA (R00235, EC 6.2.1.1). Catalysed by acetyl-CoA synthetase: acs (AW25_1291).
- N-Formylderivatives => Formate. 10-Formyltetrahydrofolate + H2O <=> Formate + Tetrahydrofolate (R00944, EC 3.5.1.10). Catalysed by formyltetrahydrofolate deformylase: purU (AW25_1397).

Modules complete in this genome
- Glycine cleavage system (M00621)
